Tricarboxylic acid cycle in Tenderia electrophaga (SeqCode)

Class: Carbohydrate metabolism. Proteins placed by automatic annotation (unreviewed entries).

Sub-pathway: isocitrate from oxaloacetate
Step 1 of 2: citrate synthase (unknown stereospecificity) (EC 2.3.3.16); citrate (Si)-synthase (EC 2.3.3.1). Genes: gltA (Tel_14205, A0A0S2TGD7)
  oxaloacetate + acetyl-CoA + H2O = citrate + CoA + H(+) [RHEA:16845]
Step 2 of 2: aconitate hydratase (EC 4.2.1.3). Genes: acnA (Tel_04810, A0A0S2TBH8)
  citrate = D-threo-isocitrate [RHEA:10336]
Step 2 of 2: aconitate hydratase (EC 4.2.1.3); 2-methylisocitrate dehydratase (EC 4.2.1.99). Genes: Tel_04835 (A0A0S2TBN4)
  citrate = D-threo-isocitrate [RHEA:10336]
  (2S,3R)-3-hydroxybutane-1,2,3-tricarboxylate = 2-methyl-cis-aconitate + H2O [RHEA:17941]

Sub-pathway: succinate from succinyl-CoA (ligase route)
Step 1 of 1: succinate--CoA ligase (ADP-forming) (EC 6.2.1.5); succinate--CoA ligase (GDP-forming) (EC 6.2.1.4). Genes: sucD (Tel_06930, A0A0S2TCM1), sucC (Tel_06925, A0A0S2THW8)
  succinate + ATP + CoA = succinyl-CoA + ADP + phosphate [RHEA:17661]
  GTP + succinate + CoA = succinyl-CoA + GDP + phosphate [RHEA:22120]

Sub-pathway: fumarate from succinate (eukaryal route)
Step 1 of 1: succinate dehydrogenase (EC 1.3.5.1). Genes: sdhA (Tel_07510, A0A0S2TCZ2)
  a quinone + succinate = fumarate + a quinol [RHEA:40523]

Not placed at a step:
Other members. Genes: Tel_07505 (A0A0S2TCZ4), Tel_08950 (A0A0S2TDR6)
